Aminoacyl-tRNA synthetases in Halorussus pelagicus RC-68

Genome GCF_004087835.1 (Euryarchaeota); 21 of 26 orthologous groups present.

- AlaS, Alanyl-tRNA synthetase (COG0013; EC 6.1.1.7): EP007_RS08355 (WP_128477217.1, 930 aa)
  tRNA(Ala) + L-alanine + ATP = L-alanyl-tRNA(Ala) + AMP + diphosphate
- AsnS, Aspartyl/asparaginyl-tRNA synthetase (COG0017; EC 6.1.1.22): EP007_RS06805 (WP_128476937.1, 436 aa), EP007_RS10220 (WP_128477557.1, 433 aa)
  tRNA(Asn) + L-asparagine + ATP = L-asparaginyl-tRNA(Asn) + AMP + diphosphate + H(+)
- ArgS, Arginyl-tRNA synthetase (COG0018; EC 6.1.1.19): EP007_RS06035 (WP_128476789.1, 591 aa)
  tRNA(Arg) + L-arginine + ATP = L-arginyl-tRNA(Arg) + AMP + diphosphate
- CysS, Cysteinyl-tRNA synthetase (COG0215; EC 6.1.1.16): EP007_RS14180 (WP_128478272.1, 482 aa)
  tRNA(Cys) + L-cysteine + ATP = L-cysteinyl-tRNA(Cys) + AMP + diphosphate
- GatA, Asp-tRNAAsn/Glu-tRNAGln amidotransferase A subunit or related amidase (COG0154; EC 6.3.5.7): EP007_RS14050 (WP_128478250.1, 424 aa)
  L-glutamyl-tRNA(Gln) + L-glutamine + ATP + H2O = L-glutaminyl-tRNA(Gln) + L-glutamate + ADP + phosphate + H(+)
- GatB, Asp-tRNAAsn/Glu-tRNAGln amidotransferase B subunit (COG0064): EP007_RS10275 (WP_128477567.1, 495 aa)
- GatC, Asp-tRNAAsn/Glu-tRNAGln amidotransferase C subunit (COG0721): EP007_RS14045 (WP_128478249.1, 92 aa)
- GRS1, Glycyl-tRNA synthetase (COG0423; EC 6.1.1.14): EP007_RS06900 (WP_128476959.1, 600 aa)
  tRNA(Gly) + glycine + ATP = glycyl-tRNA(Gly) + AMP + diphosphate
- HisS, Histidyl-tRNA synthetase (COG0124; EC 6.1.1.21): EP007_RS05195 (WP_128476643.1, 435 aa)
  tRNA(His) + L-histidine + ATP = L-histidyl-tRNA(His) + AMP + diphosphate + H(+)
- IleS, Isoleucyl-tRNA synthetase (COG0060; EC 6.1.1.5): EP007_RS05660 (WP_128476725.1, 1065 aa)
  tRNA(Ile) + L-isoleucine + ATP = L-isoleucyl-tRNA(Ile) + AMP + diphosphate
- LeuS, Leucyl-tRNA synthetase (COG0495; EC 6.1.1.4): EP007_RS13415 (WP_128478137.1, 893 aa)
  tRNA(Leu) + L-leucine + ATP = L-leucyl-tRNA(Leu) + AMP + diphosphate
- LysS, Lysyl-tRNA synthetase (class I) (COG1384; EC 6.1.1.6): EP007_RS05100 (WP_243700472.1, 593 aa)
  tRNA(Lys) + L-lysine + ATP = L-lysyl-tRNA(Lys) + AMP + diphosphate
- MetG, Methionyl-tRNA synthetase (COG0143; EC 6.1.1.10): EP007_RS10415 (WP_128477595.1, 723 aa)
  tRNA(Met) + L-methionine + ATP = L-methionyl-tRNA(Met) + AMP + diphosphate
- PheS, Phenylalanyl-tRNA synthetase alpha subunit (COG0016; EC 6.1.1.20): EP007_RS07025 (WP_128476984.1, 502 aa)
  tRNA(Phe) + L-phenylalanine + ATP = L-phenylalanyl-tRNA(Phe) + AMP + diphosphate + H(+)
- PheT, Phenylalanyl-tRNA synthetase beta subunit (COG0072; EC 6.1.1.20): EP007_RS07030 (WP_128476985.1, 588 aa)
  tRNA(Phe) + L-phenylalanine + ATP = L-phenylalanyl-tRNA(Phe) + AMP + diphosphate + H(+)
- ProS, Prolyl-tRNA synthetase (COG0442; EC 6.1.1.15): EP007_RS11215 (WP_128477737.1, 485 aa)
  tRNA(Pro) + L-proline + ATP = L-prolyl-tRNA(Pro) + AMP + diphosphate
- SerS, Seryl-tRNA synthetase (COG0172; EC 6.1.1.11): EP007_RS07845 (WP_128477127.1, 451 aa)
  (1) tRNA(Ser) + L-serine + ATP = L-seryl-tRNA(Ser) + AMP + diphosphate + H(+). (2) tRNA(Sec) + L-serine + ATP = L-seryl-tRNA(Sec) + AMP + diphosphate + H(+)
- TrpS, Tryptophanyl-tRNA synthetase (COG0180; EC 6.1.1.2): EP007_RS07190 (WP_128477005.1, 556 aa)
  tRNA(Trp) + L-tryptophan + ATP = L-tryptophyl-tRNA(Trp) + AMP + diphosphate + H(+)
- TyrS, Tyrosyl-tRNA synthetase (COG0162; EC 6.1.1.1): EP007_RS07700 (WP_128477102.1, 326 aa)
  tRNA(Tyr) + L-tyrosine + ATP = L-tyrosyl-tRNA(Tyr) + AMP + diphosphate + H(+)
- ThrS, Threonyl-tRNA synthetase (COG0441; EC 6.1.1.3): EP007_RS02580 (WP_128476161.1, 642 aa), EP007_RS02795 (WP_128476202.1, 622 aa)
  tRNA(Thr) + L-threonine + ATP = L-threonyl-tRNA(Thr) + AMP + diphosphate + H(+)
- ValS, Valyl-tRNA synthetase (COG0525; EC 6.1.1.9): EP007_RS08260 (WP_128477202.1, 876 aa)
  tRNA(Val) + L-valine + ATP = L-valyl-tRNA(Val) + AMP + diphosphate
Not found in this genome: AspS (COG0173), GlyS (COG0751), GlyQ (COG0752), LysU (COG1190), SepRS (COG2024)
